protein > degradation > ubiquitin > ubiquitin;hormone metabolism > brassinosteroid
Chlamydomonas reinhardtii, MapMan bin assignment (MapMan 3, JGI v5.5)

Parent bin: protein > degradation > ubiquitin > ubiquitin;hormone metabolism
Child terms with annotated genes: protein > degradation > ubiquitin > ubiquitin;hormone metabolism > brassinosteroid > synthesis-degradation (1)

protein > degradation > ubiquitin > ubiquitin;hormone metabolism > brassinosteroid > synthesis-degradation (1):
CHLRE_16g675637v5
